One subsystem of AGORA2 Actinobacillus pleuropneumoniae serovar 9 str CVJ13261, a genome-scale metabolic model of Actinobacillus pleuropneumoniae serovar 9 str CVJ13261, version 2.01: 4 reactions and 1 gene.

1. GD1b synthase
   CMP-N-acetyl-beta-neuraminate(2-) + ganglioside GM1 <-> CMP + GD1b + H+  (cytosol)
   Genes: APPSER9_RS04215

2. GD2 synthase
   N-Acetyl-D-galactosaminyl-1,4-beta-N-acetylneuraminyl-2,3-alpha-D- galactosyl-1,4-beta-D-glucosylceramide + CMP-N-acetyl-beta-neuraminate(2-) <-> CMP + GD2 + H+  (cytosol)
   Genes: APPSER9_RS04215

3. GQ1 synthase
   CMP-N-acetyl-beta-neuraminate(2-) + GT1a <-> CMP + GQ1 + H+  (cytosol)
   Genes: APPSER9_RS04215

4. GT1b synthase
   CMP-N-acetyl-beta-neuraminate(2-) + N-acetylneuraminosyl-D-galactosyl-N-acetyl-D-galactosaminyl-(N-acetylneuraminosyl)-D-galactosyl-D-glucosylceramide dianion <-> CMP + GT1b + H+  (cytosol)
   Genes: APPSER9_RS04215

Subsystem: O-glycan degradation